Phosphatidylethanolamine biosynthesis in Colletotrichum gloeosporioides

Class: Phospholipid metabolism. Proteins placed by automatic annotation (unreviewed entries).

Sub-pathway: phosphatidylethanolamine from CDP-diacylglycerol
Step 2 of 2: phosphatidylserine decarboxylase (EC 4.1.1.65). Genes: PSD2 (GCG54_00011964, A0A8H4CP76), PSD1 (GCG54_00012989, A0A8H4CR38)
  a 1,2-diacyl-sn-glycero-3-phospho-L-serine + H(+) = a 1,2-diacyl-sn-glycero-3-phosphoethanolamine + CO2 [RHEA:20828]

Not placed at a step:
Other members. Genes: GCG54_00011826 (A0A8H4CGC3)
